Pathway: Small cell lung cancer - Sciurus carolinensis (gray squirrel)
KEGG pathway ncar05222
Organism: Sciurus carolinensis (gray squirrel) (Eukaryotes > Animals > Mammals > Rodents)
Genes are placed on KEGG's reference pathway by orthology. The organism may not use every step.
Class: Human Diseases > Cancer: specific types

Lung cancer is a leading cause of cancer death among men and women in industrialized countries. Small cell lung carcinoma (SCLC) is a highly aggressive neoplasm, which accounts for approximately 25% of all lung cancer cases. Molecular mechanisms altered in SCLC include induced expression of oncogene, MYC, and loss of tumorsuppressor genes, such as p53, PTEN, RB, and FHIT. The overexpression of MYC proteins in SCLC is largely a result of gene amplification. Such overexpression leads to more rapid proliferation and loss of terminal differentiation. Mutation or deletion of p53 or PTEN can lead to more rapid proliferation and reduced apoptosis. The retinoblastoma gene RB1 encodes a nuclear phosphoprotein that helps to regulate cell-cycle progression. The fragile histidine triad gene FHIT encodes the enzyme diadenosine triphosphate hydrolase, which is thought to have an indirect role in proapoptosis and cell-cycle control.

Interactions and regulation (reference wiring, genes placed by orthology)
- Retinoate/9-cis-Retinoic acid has lost its interaction with the complex of Rxra/Rxrb/Rxrg + Rarb.
- Bcl2 inhibits Bax.
- Tp53 has lost its interaction with Cdkn1a, Gadd45g/Gadd45b/Gadd45a, Bax, Bak1/124974602 [BAK]/124988289 [BAK], Ddb2 and Polk.
- 124961943 [CYC] group (124961943 [CYC], 124962143 [CYC], 124962144 [CYC], 124962145 [CYC], 124962146 [CYC], 124965714 [CYC], 124970186 [CYC], 124979232 [CYC], 124980035 [CYC], 124991556 [CYC], 124991711 [CYC], 124994683 [CYC]) has lost its interaction with Casp9.
- Casp9 has lost its interaction with Casp3/124972492 [CASP3].
- Apaf1 has lost its interaction with Casp9.
- E2f1/E2f2/E2f3 dissociates from Rb1.
- The complex of Max + Myc induces expression of the complex of Cdk4/Cdk6 + Ccnd1 and 124980342 [CKS1]/124981101 [CKS1].
- The complex of Max + Myc inhibits Zbtb17.
- Zbtb17 induces expression of Cdkn2b.
- Cdkn2b inhibits the complex of Cdk4/Cdk6 + Ccnd1.
- The complex of Cdk4/Cdk6 + Ccnd1 phosphorylates Rb1.
- 124980342 [CKS1]/124981101 [CKS1] activates Skp2.
- Skp2 inhibits Cdkn1b.
- Cdkn1b inhibits the complex of Ccne1/Ccne2 + Cdk2.
- The complex of Ccne1/Ccne2 + Cdk2 phosphorylates Rb1.
- Lamc1 group (Lamc1, Lamb1, Lama1, Lama2, Fn1, Col4a5, Col4a6, Col4a4, Col4a3, Col4a2, Col4a1, Lama4, Lamb2, Lamb3, Lamb4, Lamc2, Lamc3) activates the complex of Itgb1 + Itga2b group (Itga2b, Itga2, Itga3, Itga6, Itgav).
- The complex of Itgb1 + Itga2b group activates Ptk2.
- Ptk2 activates Pik3cd group (Pik3cd, Pik3cb, Pik3ca, Pik3r2, Pik3r1).
- Pik3cd group is linked to Akt3/Akt2/Akt1 via Phosphatidylinositol-3,4,5-trisphosphate.
- Akt3/Akt2/Akt1 activates Chuk/Ikbkb/Ikbkg by phosphorylation.
- Chuk/Ikbkb/Ikbkg phosphorylates Nfkbia.
- Nfkbia dissociates from Nfkb1/Rela.
- Nfkb1/Rela induces expression of Ccnd1, Birc3 group (Birc3, Birc2, Xiap, Birc7, 124958499 [BIRC2_3]), Bcl2l1, Traf1 group (Traf1, Traf2, Traf3, Traf6, Traf5), Ptgs2 and Nos2.
- Pten has lost its interaction with Phosphatidylinositol-3,4,5-trisphosphate.

Genes
- Pik3cd (124963509): phosphatidylinositol 4,5-bisphosphate 3-kinase catalytic subunit delta isoform isoform X1 [K00922; EC 2.7.1.153]
- Pik3cb (124993166): phosphatidylinositol 4,5-bisphosphate 3-kinase catalytic subunit beta isoform [K00922; EC 2.7.1.153]
- Pik3ca (124993330): phosphatidylinositol 4,5-bisphosphate 3-kinase catalytic subunit alpha isoform [K00922; EC 2.7.1.153]
- Pten (124984679): phosphatidylinositol 3,4,5-trisphosphate 3-phosphatase and dual-specificity protein phosphatase PTEN [K01110; EC 3.1.3.16, 3.1.3.48, 3.1.3.67]
- Fhit (124969242): bis(5'-adenosyl)-triphosphatase [K01522; EC 3.6.1.29]
- Apaf1 (124982341): apoptotic protease-activating factor [K02084]
- Cdk4 (124983907): cyclin-dependent kinase 4 [K02089; EC 2.7.11.22]
- Cdk6 (124990984): cyclin-dependent kinase 6 [K02091; EC 2.7.11.22]
- Bax (124966672): apoptosis regulator BAX [K02159]
- Bcl2 (124965545): apoptosis regulator Bcl-2 [K02161]
- 124972492: LOW QUALITY PROTEIN: caspase-3-like [K02187; EC 3.4.22.56]
- Casp3 (124983898): caspase-3 isoform X1 [K02187; EC 3.4.22.56]
- Cdk2 (124982038): cyclin-dependent kinase 2 isoform X1 [K02206; EC 2.7.11.22]
- 124980342: cyclin-dependent kinases regulatory subunit 1-like [K02219]
- 124981101: cyclin-dependent kinases regulatory subunit 2-like [K02219]
- Nfkb1 (124994613): nuclear factor NF-kappa-B p105 subunit [K02580]
- Pik3r2 (124968815): phosphatidylinositol 3-kinase regulatory subunit beta [K02649]
- Pik3r1 (124986648): phosphatidylinositol 3-kinase regulatory subunit alpha isoform X1 [K02649]
- Traf1 (124964504): TNF receptor-associated factor 1 [K03172]
- Traf2 (124964641): TNF receptor-associated factor 2 isoform X1 [K03173; EC 2.3.2.27]
- Traf3 (124976672): TNF receptor-associated factor 3 [K03174]
- Traf6 (124959952): TNF receptor-associated factor 6 [K03175; EC 2.3.2.27]
- Polk (124986876): DNA polymerase kappa-like isoform X1 [K03511; EC 2.7.7.7]
- Skp2 (124986905): S-phase kinase-associated protein 2 [K03875]
- Myc (124965808): Myc proto-oncogene protein [K04377]
- Casp9 (124966493): caspase-9-like [K04399; EC 3.4.22.62]
- Gadd45g (124965544): growth arrest and DNA damage-inducible protein GADD45 gamma [K04402]
- Gadd45b (124968653): growth arrest and DNA damage-inducible protein GADD45 beta isoform X1 [K04402]
- Gadd45a (124987492): growth arrest and DNA damage-inducible protein GADD45 alpha [K04402]
- Tp53 (124980281): cellular tumor antigen p53 [K04451]
- Max (124978146): protein max isoform X1 [K04453]
- Akt3 (124962260): LOW QUALITY PROTEIN: RAC-gamma serine/threonine-protein kinase-like [K04456; EC 2.7.11.1]
- Akt2 (124966582): RAC-beta serine/threonine-protein kinase [K04456; EC 2.7.11.1]
- Akt1 (124976076): RAC-alpha serine/threonine-protein kinase [K04456; EC 2.7.11.1]
- Chuk (124985256): inhibitor of nuclear factor kappa-B kinase subunit alpha isoform X1 [K04467; EC 2.7.11.10]
- Ccnd1 (124958520): G1/S-specific cyclin-D1 [K04503]
- Bcl2l1 (124976128): bcl-2-like protein 1 isoform X1 [K04570]
- Cdkn2b (124964289): cyclin-dependent kinase inhibitor 2B [K04685]
- Xiap (124972304): E3 ubiquitin-protein ligase XIAP [K04725; EC 2.3.2.27]
- Nfkbia (124978214): NF-kappa-B inhibitor alpha [K04734]
- Rela (124960546): transcription factor p65 [K04735]
- Lamc1 (124961577): laminin, gamma 1 [K05635]
- Lamb1 (124990133): laminin, beta 1 [K05636]
- Lama1 (124965830): laminin subunit alpha-1-like [K05637]
- Lama2 (124988368): laminin subunit alpha-2 isoform X1 [K05637]
- Fn1 (124978977): fibronectin isoform X1 [K05717]
- Itgb1 (124961697): integrin beta-1 isoform X1 [K05719]
- Ptk2 (124964882): focal adhesion kinase 1 isoform X1 [K05725; EC 2.7.10.2]
- Col4a5 (124971912): LOW QUALITY PROTEIN: collagen alpha-5(IV) chain-like [K06237]
- Col4a6 (124971964): collagen alpha-6(IV) chain-like [K06237]
- Col4a4 (124980724): collagen alpha-4(IV) chain-like [K06237]
- Col4a3 (124980725): LOW QUALITY PROTEIN: collagen alpha-3(IV) chain-like [K06237]
- Col4a2 (124984841): collagen alpha-2(IV) chain [K06237]
- Col4a1 (124984842): collagen alpha-1(IV) chain [K06237]
- Lama4 (124988280): laminin, alpha 4 [K06241]
- Lamb2 (124993319): laminin, beta 2 [K06243]
- Lamb3 (124962035): laminin, beta 3 [K06244]
- Lamb4 (124991860): laminin, beta 4 [K06245]
- Lamc2 (124962178): laminin, gamma 2 [K06246]
- Lamc3 (124964914): laminin, gamma 3 [K06247]
- Itga2b (124980115): integrin alpha-IIb-like [K06476]
- Itga2 (124986592): integrin alpha-2 isoform X1 [K06481]
- Itga3 (124979920): integrin alpha-3 isoform X1 [K06482]
- Itga6 (124979839): integrin alpha-6 isoform X1 [K06485]
- Itgav (124979207): integrin alpha-V isoform X1 [K06487]
- Rb1 (124985088): retinoblastoma-associated protein isoform X1 [K06618]
- E2f3 (124988927): transcription factor E2F3 [K06620]
- Cdkn1b (124983239): cyclin-dependent kinase inhibitor 1B [K06624]
- Cdkn1a (124989493): cyclin-dependent kinase inhibitor 1A [K06625]
- Ccne1 (124967069): G1\/S-specific cyclin-E1 [K06626]
- Ccne2 (124977262): G1\/S-specific cyclin-E2 isoform X1 [K06626]
- Ikbkb (124983354): inhibitor of nuclear factor kappa-B kinase subunit beta isoform X1 [K07209; EC 2.7.11.10]
- Ikbkg (124971778): inhibitor of nuclear factor kappa-B kinase subunit gamma [K07210]
- Rxra (124964436): retinoid X receptor alpha [K08524]
- Rxrb (124988773): retinoid X receptor beta [K08525]
- Rxrg (124961684): retinoid X receptor gamma [K08526]
- Rarb (124969608): retinoic acid receptor beta [K08528]
- 124961943: cytochrome c [K08738]
- 124962143: cytochrome c [K08738]
- 124962144: cytochrome c [K08738]
- 124962145: cytochrome c [K08738]
- 124962146: cytochrome c [K08738]
- 124965714: cytochrome c [K08738]
- 124970186: cytochrome c [K08738]
- 124979232: cytochrome c [K08738]
- 124980035: cytochrome c [K08738]
- 124991556: cytochrome c [K08738]
- 124991711: cytochrome c [K08738]
- 124994683: cytochrome c [K08738]
- E2f2 (124990231): transcription factor E2F2 [K09389]
- Traf5 (124961041): TNF receptor-associated factor 5 isoform X1 [K09849]
- Ddb2 (124960240): DNA damage-binding protein 2 [K10140]
- Zbtb17 (124965249): zinc finger and BTB domain-containing protein 17 isoform X1 [K10500]
- Ptgs2 (124962420): prostaglandin G/H synthase 2 [K11987; EC 1.14.99.1]
- Nos2 (124979775): nitric oxide synthase, inducible isoform X1 [K13241; EC 1.14.13.39]
- 124974602: bcl-2 homologous antagonist/killer-like [K14021]
- 124988289: bcl-2 homologous antagonist/killer-like [K14021]
- Bak1 (124988679): bcl-2 homologous antagonist/killer [K14021]
- 124958499: LOW QUALITY PROTEIN: baculoviral IAP repeat-containing protein 2-like [K16060]
- Birc3 (124960758): baculoviral IAP repeat-containing protein 3 isoform X1 [K16060]
- Birc2 (124960759): baculoviral IAP repeat-containing protein 2 [K16060]
- Birc7 (124971876): baculoviral IAP repeat-containing protein 7-like isoform X1 [K16061]
- E2f1 (124977154): transcription factor E2F1 [K17454]
